Cell cycle organisation > organellar DNA replication > DNA recombination > Holliday junction resolvase (MOC1)
Setaria viridis, MapMan bin assignment (PLAZA 5.0)

Identifier: 13.5.7.3
Parent bin: Cell cycle organisation > organellar DNA replication > DNA recombination

Genes assigned to this bin (1):
- LOC117862134 (Holliday junction resolvase MOC1, chloroplastic)
